SP1: predicted functional interactions
Reactome functional interaction network. Organism: Homo sapiens.

SP1 has a predicted functional interaction (classifier score) with ACTC1 (0.93), ACTG1 (0.89), AHR (0.91), AKT1 (0.92), ANXA2 (0.89), CDK2 (0.95), CEBPB (0.92), CHD3 (0.88), CLN5 (0.89), CTNNB1 (0.90), DDX3X (0.88), DDX5 (0.88), GSK3B (0.93), HDAC3 (0.94), HLTF (0.88), KAT2B (0.90), KLF6 (0.88), KMT2A (0.89), MDM2 (0.93), MECP2 (0.91), NCOR1 (0.95), NCOR2 (0.92), NFKB1 (0.94), NFKB2 (0.89), NPM1 (0.91), PARP1 (0.90), PGR (0.90), PML (0.89), PPARG (0.93), PRKDC (0.91), PSMC5 (0.91), RBBP4 (0.88), RBBP7 (0.88), RCOR1 (0.88), REST (0.92), SMARCA4 (0.91), SMARCC1 (0.91), SMARCC2 (0.96), STAT3 (0.92), TAF4 (0.93), TBX21 (0.89), USP7 (0.90), VIM (0.89), WDR5 (0.88), YY1 (0.95), ZBTB16 (0.90), ZNF146 (0.88), ZNF148 (0.94).